# Valine, leucine and isoleucine biosynthesis - Deinococcus rubellus
KEGG pathway drb00290
Organism: Deinococcus rubellus (Prokaryotes > Bacteria > Deinococcota > Deinococcus)
The steps and any description are KEGG's general ones. This genome's genes are matched to them by orthology.
Class: Metabolism > Amino acid metabolism

## Leucine biosynthesis, 2-oxoisovalerate => 2-oxoisocaproate (module M00432, complete in this genome)
Step 1: 3-Methyl-2-oxobutanoic acid + Acetyl-CoA => alpha-Isopropylmalate. alpha-Isopropylmalate + CoA <=> Acetyl-CoA + 3-Methyl-2-oxobutanoic acid + H2O (R01213, EC 2.3.3.13). Catalysed by 2-isopropylmalate synthase: N0D28_08080.
Step 2: alpha-Isopropylmalate <=> (2R,3S)-3-Isopropylmalate. alpha-Isopropylmalate <=> 2-Isopropylmaleate + H2O (R03968, EC 4.2.1.33). Catalysed by 3-isopropylmalate/(R)-2-methylmalate dehydratase large subunit: N0D28_13445; 3-isopropylmalate/(R)-2-methylmalate dehydratase small subunit: N0D28_13435. Then: (2R,3S)-3-Isopropylmalate <=> 2-Isopropylmaleate + H2O (R04001, EC 4.2.1.33). Catalysed by 3-isopropylmalate/(R)-2-methylmalate dehydratase large subunit: N0D28_13445; 3-isopropylmalate/(R)-2-methylmalate dehydratase small subunit: N0D28_13435.
Step 3: (2R,3S)-3-Isopropylmalate => 4-Methyl-2-oxopentanoate. (2R,3S)-3-Isopropylmalate + NAD+ <=> (2S)-2-Isopropyl-3-oxosuccinate + NADH + H+ (R04426, EC 1.1.1.85). Catalysed by 3-isopropylmalate dehydrogenase: leuB (N0D28_13430). Then: 4-Methyl-2-oxopentanoate + CO2 <=> (2S)-2-Isopropyl-3-oxosuccinate (R01652). Non-enzymatic.

## Valine/isoleucine biosynthesis, pyruvate => valine / 2-oxobutanoate => isoleucine (module M00019, partly present)
Step 1: Pyruvate => (S)-2-Acetolactate. (S)-2-Acetolactate + CO2 <=> 2 Pyruvate (R00226, EC 2.2.1.6). Catalysed by acetolactate synthase I/II/III large subunit: ilvB (N0D28_13415); acetolactate synthase I/III small subunit: ilvN (N0D28_13410).
Step 2: (S)-2-Acetolactate <=> 3-Hydroxy-3-methyl-2-oxobutanoic acid (R05071, EC 1.1.1.86). Catalysed by ketol-acid reductoisomerase: ilvC (N0D28_13405).
Step 3: 3-Hydroxy-3-methyl-2-oxobutanoic acid <=> (R)-2,3-Dihydroxy-3-methylbutanoate. (R)-2,3-Dihydroxy-3-methylbutanoate + NADP+ <=> 3-Hydroxy-3-methyl-2-oxobutanoic acid + NADPH + H+ (R04440, EC 1.1.1.86). Catalysed by ketol-acid reductoisomerase: ilvC.
* Alternative to steps 2-3: (S)-2-Acetolactate => (R)-2,3-Dihydroxy-3-methylbutanoate. (R)-2,3-Dihydroxy-3-methylbutanoate + NADP+ <=> (S)-2-Acetolactate + NADPH + H+ (R04439, EC 1.1.1.86). Catalysed by ketol-acid reductoisomerase: ilvC.
Step 4: (R)-2,3-Dihydroxy-3-methylbutanoate => 3-Methyl-2-oxobutanoic acid. (R)-2,3-Dihydroxy-3-methylbutanoate <=> 3-Methyl-2-oxobutanoic acid + H2O (R04441, EC 4.2.1.9). Catalysed by dihydroxy-acid dehydratase: ilvD (N0D28_09715).
Step 5: 3-Methyl-2-oxobutanoic acid => L-Valine. Reaction R01214. No gene is listed for this step.
Step 6: New starting compound: 2-Oxobutanoate => (S)-2-Aceto-2-hydroxybutanoate. Pyruvate + 2-Oxobutanoate <=> (S)-2-Aceto-2-hydroxybutanoate + CO2 (R08648, EC 2.2.1.6). Catalysed by acetolactate synthase I/II/III large subunit: ilvB; acetolactate synthase I/III small subunit: ilvN.
Step 7: (S)-2-Aceto-2-hydroxybutanoate <=> (R)-3-Hydroxy-3-methyl-2-oxopentanoate (R05069, EC 1.1.1.86). Catalysed by ketol-acid reductoisomerase: ilvC.
Step 8: (R)-3-Hydroxy-3-methyl-2-oxopentanoate <=> (R)-2,3-Dihydroxy-3-methylpentanoate. (R)-2,3-Dihydroxy-3-methylpentanoate + NADP+ <=> (R)-3-Hydroxy-3-methyl-2-oxopentanoate + NADPH + H+ (R05068, EC 1.1.1.86). Catalysed by ketol-acid reductoisomerase: ilvC.
Step 9: (R)-2,3-Dihydroxy-3-methylpentanoate => (S)-3-Methyl-2-oxopentanoic acid. (R)-2,3-Dihydroxy-3-methylpentanoate <=> (S)-3-Methyl-2-oxopentanoic acid + H2O (R05070, EC 4.2.1.9). Catalysed by dihydroxy-acid dehydratase: ilvD.
Step 10: (S)-3-Methyl-2-oxopentanoic acid => L-Isoleucine. Reaction R02199. No gene is listed for this step.

## Isoleucine biosynthesis, pyruvate => 2-oxobutanoate (module M00535, partly present)
Step 1: Pyruvate => (R)-2-Methylmalate. Reaction R07399. No gene is listed for this step.
Step 2: (R)-2-Methylmalate => 2-Methylmaleate. (R)-2-Methylmalate <=> 2-Methylmaleate + H2O (R03896, EC 4.2.1.35). Catalysed by 3-isopropylmalate/(R)-2-methylmalate dehydratase large subunit: N0D28_13445; 3-isopropylmalate/(R)-2-methylmalate dehydratase small subunit: N0D28_13435.
Step 3: 2-Methylmaleate => D-erythro-3-Methylmalate. 2-Methylmaleate + H2O <=> D-erythro-3-Methylmalate (R03898, EC 4.2.1.35). Catalysed by 3-isopropylmalate/(R)-2-methylmalate dehydratase large subunit: N0D28_13445; 3-isopropylmalate/(R)-2-methylmalate dehydratase small subunit: N0D28_13435.
Step 4: D-erythro-3-Methylmalate => 2-Oxobutanoate. 2-Oxobutanoate + CO2 + NADH + H+ <=> D-erythro-3-Methylmalate + NAD+ (R00994, EC 1.1.1.85). Catalysed by 3-isopropylmalate dehydrogenase: leuB.

## Further reactions
* L-Threonine => 2-Oxobutanoate. L-Threonine <=> 2-Oxobutanoate + Ammonia (R00996, EC 4.3.1.19). Catalysed by threonine dehydratase: ilvA (N0D28_01520).
* 3-Methyl-2-oxobutanoic acid => L-Valine. L-Valine + H2O + NAD+ <=> 3-Methyl-2-oxobutanoic acid + Ammonia + NADH + H+ (R01434, EC 1.4.1.9). Catalysed by leucine dehydrogenase: N0D28_02320.
* (S)-3-Methyl-2-oxopentanoic acid => L-Isoleucine. L-Isoleucine + NAD+ + H2O <=> (S)-3-Methyl-2-oxopentanoic acid + Ammonia + NADH + H+ (R02196, EC 1.4.1.9). Catalysed by leucine dehydrogenase: N0D28_02320.
* L-Leucine <=> 4-Methyl-2-oxopentanoate. L-Leucine + H2O + NAD+ <=> 4-Methyl-2-oxopentanoate + Ammonia + NADH + H+ (R01088, EC 1.4.1.9). Catalysed by leucine dehydrogenase: N0D28_02320.

## Modules complete in this genome
* Leucine biosynthesis, 2-oxoisovalerate => 2-oxoisocaproate (M00432)
